Teichoic acid biosynthesis - Bifidobacterium breve ACS-071-V-Sch8b
KEGG pathway bbv00552
Organism: Bifidobacterium breve ACS-071-V-Sch8b (Prokaryotes > Bacteria > Actinomycetota > Bifidobacterium)
Derived from the reference map by orthology, which does not show that the pathway is active here.
Class: Metabolism > Glycan biosynthesis and metabolism

[Reactions]
di-trans,poly-cis-Undecaprenyl diphosphate => di-trans,poly-cis-Undecaprenyl phosphate. di-trans,poly-cis-Undecaprenyl diphosphate + H2O <=> di-trans,poly-cis-Undecaprenyl phosphate + Orthophosphate (R05627, EC 3.6.1.27). Catalysed by undecaprenyl-diphosphatase: uppP (HMPREF9228_0855).
UDP-N-acetyl-D-glucosamine + di-trans,poly-cis-Undecaprenyl phosphate => N-Acetyl-alpha-D-glucosaminyl-diphospho-ditrans,octacis-undecaprenol. UDP-N-acetyl-D-glucosamine + di-trans,poly-cis-Undecaprenyl phosphate <=> N-Acetyl-alpha-D-glucosaminyl-diphospho-ditrans,octacis-undecaprenol + UMP (R12859, EC 2.7.8.33). Catalysed by UDP-GlcNAc:undecaprenyl-phosphate/decaprenyl-phosphate GlcNAc-1-phosphate transferase: HMPREF9228_1520.
UDP-D-glucose + 1,2-Diacyl-sn-glycerol => alpha-Glc-DAG. UDP-D-glucose + 1,2-Diacyl-sn-glycerol <=> UDP + alpha-Glc-DAG (R12902, EC 2.4.1.337). Catalysed by 1,2-diacylglycerol 3-alpha-glucosyltransferase: HMPREF9228_1288.
